Biosynthesis of various antibiotics - Oculina patagonica
KEGG pathway opg00998
Organism: Oculina patagonica
Projected from a reference pathway through KEGG orthologs, so not all of it need apply to this organism.
Only part of this genome's gene assignments is listed here.
Class: Metabolism > Biosynthesis of other secondary metabolites

Reactions
* Phosphoenolpyruvate <=> 3-Phosphonopyruvate (R00661, EC 5.4.2.9). Catalysed by phosphoenolpyruvate phosphomutase: LOC144646939 (144646939).
